UDP-N-acetyl-alpha-D-glucosamine biosynthesis in Phreatobacter oligotrophus

Class: Nucleotide-sugar biosynthesis. Proteins placed by automatic annotation (unreviewed entries).

Sub-pathway: UDP-N-acetyl-alpha-D-glucosamine from N-acetyl-alpha-D-glucosamine 1-phosphate
Step 1 of 1: UDP-N-acetylglucosamine diphosphorylase (EC 2.7.7.23); glucosamine-1-phosphate N-acetyltransferase (EC 2.3.1.157). Genes: glmU (C8P69_104386, A0A2T4Z623)
  N-acetyl-alpha-D-glucosamine 1-phosphate + UTP + H(+) = UDP-N-acetyl-alpha-D-glucosamine + diphosphate [RHEA:13509]
  alpha-D-glucosamine 1-phosphate + acetyl-CoA = N-acetyl-alpha-D-glucosamine 1-phosphate + CoA + H(+) [RHEA:13725]
